L-histidine degradation into L-glutamate in Achromobacter agilis

Class: Amino-acid degradation. Proteins placed by automatic annotation (unreviewed entries).

Sub-pathway: N-formimidoyl-L-glutamate from L-histidine
Step 1 of 3: histidine ammonia-lyase (EC 4.3.1.3). Genes: hutH_1 (AGI3411_04259, A0A446CNW0)
  L-histidine = trans-urocanate + NH4(+) [RHEA:21232]
Step 2 of 3: urocanate hydratase (EC 4.2.1.49). Genes: hutU_1 (AGI3411_04257, A0A446CP77), hutU_2 (AGI3411_04417, A0A446CPZ5)
  4-imidazolone-5-propanoate = trans-urocanate + H2O [RHEA:13101]
Step 3 of 3: imidazolonepropionase (EC 3.5.2.7). Genes: hutI_2 (AGI3411_04260, A0A446CP86)
  4-imidazolone-5-propanoate + H2O = N-formimidoyl-L-glutamate [RHEA:23660]

Sub-pathway: L-glutamate from N-formimidoyl-L-glutamate (hydrolase route)
Step 1 of 1: formimidoylglutamase (EC 3.5.3.8). Genes: hutG (AGI3411_04998, A0A446CTI5)
  N-formimidoyl-L-glutamate + H2O = formamide + L-glutamate [RHEA:22492]
